Pag.B17G000202.1.v3.1
Organism: Populus alba x Populus glandulosa

Ligands in cell-cell communication lists:
1. Pag.B12G001249.1.v3.1: listed by PlantPhoneDB; from orthologs